RNA processing > mRNA silencing > miRNA pathway > miRNA biogenesis > HYL1-interacting scaffold factor (CARP9)
Lotus japonicus, MapMan bin assignment (MapMan store resource 543)

Identifier: 16.5.2.1.6
Parent bin: RNA processing > mRNA silencing > miRNA pathway > miRNA biogenesis

Genes assigned to this bin (2):
- lotjagi3g1v0427800
- lotjagi3g1v0354300
